Alpha-ribazole biosynthesis in Leptospira tipperaryensis

Class: Nucleoside biosynthesis. Proteins placed by automatic annotation (unreviewed entries).

Sub-pathway: alpha-ribazole from 5,6-dimethylbenzimidazole
Step 1 of 2: nicotinate-nucleotide--dimethylbenzimidazole phosphoribosyltransferase (EC 2.4.2.21). Genes: cobT (A0128_18655, A0A1D7V1H9)
  5,6-dimethylbenzimidazole + nicotinate beta-D-ribonucleotide = alpha-ribazole 5'-phosphate + nicotinate + H(+) [RHEA:11196]
